Organism: Deinococcus terrestris. Proteins placed by automatic annotation (unreviewed entries).

Member: UDP-N-acetylglucosamine diphosphorylase (EC 2.7.7.23); glucosamine-1-phosphate N-acetyltransferase (EC 2.3.1.157). Genes: glmU (F8S09_11565, A0A7X1NWW6)
  N-acetyl-alpha-D-glucosamine 1-phosphate + UTP + H(+) = UDP-N-acetyl-alpha-D-glucosamine + diphosphate [RHEA:13509]
  alpha-D-glucosamine 1-phosphate + acetyl-CoA = N-acetyl-alpha-D-glucosamine 1-phosphate + CoA + H(+) [RHEA:13725]

Pathway: LPS lipid A biosynthesis (bacterial outer membrane biogenesis) in Deinococcus terrestris.
